Organism: Setaria viridis
Source: MapMan bin assignment (PLAZA 5.0)

Genes assigned to this bin (3):
- LOC117854274 (thioredoxin reductase NTRA)
- LOC117843241 (thioredoxin reductase NTRC)
- LOC117837904 (thioredoxin reductase NTRB)

MapMan bin: Redox homeostasis > thiol-based redox regulation > thioredoxin reductase activities > NADPH-dependent thioredoxin reductase
Identifier: 10.4.1.1
Parent bin: Redox homeostasis > thiol-based redox regulation > thioredoxin reductase activities
